GFRA2
Organism: Gallus gallus
Protein name: GDNF family receptor alpha-2

Ligands in cell-cell communication lists:
- GDNF: listed by ConnectomeDB2025; inferred from the human pair; PMID 9407096
- NRTN: listed by ConnectomeDB2025; inferred from the human pair; PMID 10829012, 9182803, 9883723